Organism: Gossypium hirsutum
Source: MapMan bin assignment (PLAZA 5.0)

Genes assigned to this bin (9):
Gohir.A03G177450, Gohir.A13G016000, Gohir.D03G117000, Gohir.A10G233700, Gohir.A03G050400, Gohir.D13G017100, Gohir.A05G316000, Gohir.D04G067000, Gohir.D10G246000

MapMan bin: Protein biosynthesis > ribosome biogenesis > large ribosomal subunit (LSU) > LSU proteome > component RPP0
Identifier: 17.1.2.1.45
Parent bin: Protein biosynthesis > ribosome biogenesis > large ribosomal subunit (LSU) > LSU proteome
